XMP biosynthesis via de novo pathway in Methanofollis aquaemaris

Class: Purine metabolism. Proteins placed by automatic annotation (unreviewed entries).

Sub-pathway: XMP from IMP
Step 1 of 1: IMP dehydrogenase (EC 1.1.1.205). Genes: guaB (RJ40_10535, A0A8A3S886)
  IMP + NAD(+) + H2O = XMP + NADH + H(+) [RHEA:11708]
